RNA polymerase - Cryptococcus deneoformans JEC21
KEGG pathway cne03020
Organism: Cryptococcus deneoformans JEC21 (Eukaryotes > Fungi > Basidiomycetes > Tremellomycetes)
The steps and any description are KEGG's general ones. This genome's genes are matched to them by orthology.
Class: Genetic Information Processing > Transcription

[Genes]
CND03540: DNA-dependent RNA polymerase II RPB140, putative [K03010; EC 2.7.7.6]
CNE03720: DNA-directed RNA polymerase II largest subunit, putative [K03006; EC 2.7.7.6]
CNE05120: RNA polymerase II subunit 3, putative [K03011]
CNB02280: DNA-directed RNA polymerase II 13.3 kda polypeptide, putative [K03008]
CND05580: hypothetical protein [K03012]
CND04750: conserved hypothetical protein [K03015]
CNL04765: hypothetical protein [K03017]
CNI00420: DNA-directed RNA polymerase, putative [K03021; EC 2.7.7.6]
CNF00390: DNA-directed RNA polymerase III largest subunit, putative [K03018; EC 2.7.7.6]
CNB01370: DNA-directed RNA polymerase, putative [K03020]
CND03040: conserved hypothetical protein [K03027]
CNE05090: hypothetical protein [K03023]
CNE00450: conserved hypothetical protein [K03026]
CNA06010: hypothetical protein [K14721]
CNF03750: DNA-directed RNA polymerase III 34 kda polypeptide, putative [K03025]
CNL05020: hypothetical protein [K03024]
CNJ01580: hypothetical protein [K03022]
CNG00720: RNA polymerase III smallest subunit, putative [K03019]
CNF04080: DNA-directed RNA polymerase I polypeptide 2, putative [K03002; EC 2.7.7.6]
CND03140: conserved hypothetical protein [K02999; EC 2.7.7.6]
CNC02990: DNA-directed RNA polymerase I 13.7 kda polypeptide, putative [K03000]
CNK01350: mitochondrial ribosomal protein S24, putative [K03004]
CNB01360: expressed protein [K03005]
CNA07710: DNA-directed RNA polymerases II 24 kda polypeptide, putative [K03013]
CNI01770: DNA-directed RNA polymerases I, II, and III polypeptide, putative [K03014]
CNI02630: DNA-directed RNA polymerases I, II, and III 17.1 kda polypeptide, putative [K03016]
CNB00680: DNA-directed RNA polymerases I, II, and III 8.3 kda polypeptide, putative [K03007]
